Carbohydrate-active enzymes of one genome, by CAZy family (locus or protein name [GenBank protein]).
Glycoside Hydrolases (GH) in 9 proteins; GlycosylTransferases (GT) in 21 proteins; Carbohydrate Esterases (CE) in 1 proteins; Carbohydrate-Binding Modules (CBM) in 3 proteins

GH3
  A6L23_05005 [AOA36910.1]
GH23
  A6L23_00290 [AOA36101.1]
  A6L23_08700 [AOA37537.1]
GH23+CBM50+CBM50
  A6L23_01160 [AOA36253.1]
GH65
  A6L23_09400 [AOA37656.1]
GH102
  A6L23_07385 [AOA37322.1]
GH103
  A6L23_01240 [AOA36269.1]
GH108
  A6L23_02310 [AOA36449.1]
GHnc
  A6L23_06085 [AOA37098.1]
GT2
  A6L23_01505 [AOA36312.1]
  A6L23_08810 [AOA37557.1]
  A6L23_10180 [AOA37794.1]
GT4
  A6L23_10175 [AOA37793.1]
  A6L23_03380 (fragment) [AOA38001.1]
  A6L23_05370 [AOA36974.1]
GT4+GT97
  A6L23_07165 [AOA37287.1]
GT9
  A6L23_07545 [AOA37349.1]
  A6L23_11115 [AOA37940.1]
GT19
  A6L23_06485 [AOA37165.1]
GT25
  A6L23_08825 [AOA37560.1]
  A6L23_08815 [AOA37558.1]
GT28
  A6L23_09590 [AOA37687.1]
GT30
  A6L23_07450 [AOA37333.1]
GT51
  A6L23_09235 [AOA37628.1]
  A6L23_05305 [AOA36962.1]
GT52
  A6L23_02850 [AOA36538.1]
GT104
  A6L23_02765 [AOA36525.1]
GT107+GT107
  A6L23_07125 (fragment) [AOA38055.1]
GT119
  A6L23_09585 [AOA38094.1]
CE11
  A6L23_07435 [AOA37331.1]
CBM50
  A6L23_06965 [AOA37250.1]
CBM50+CBM50
  A6L23_00175 [AOA36083.1]

Name of this entry: Neisseria meningitidis M07999.